Cell division > meiotic recombination > DNA strand exchange > RPA presynaptic filament assembly factor complex
Glycine max, MapMan bin assignment (MapMan store resource 533)

Identifier: 13.3.4.4
Parent bin: Cell division > meiotic recombination > DNA strand exchange
Child terms with annotated genes: Cell division > meiotic recombination > DNA strand exchange > RPA presynaptic filament assembly factor complex > component RPA1 (6); Cell division > meiotic recombination > DNA strand exchange > RPA presynaptic filament assembly factor complex > component RPA2 (4); Cell division > meiotic recombination > DNA strand exchange > RPA presynaptic filament assembly factor complex > component RPA3 (3)

Cell division > meiotic recombination > DNA strand exchange > RPA presynaptic filament assembly factor complex > component RPA1 (6):
glyma.09g067500 glyma.04g179200 LOC100808364 LOC100778597 LOC100792409 LOC100777091

Cell division > meiotic recombination > DNA strand exchange > RPA presynaptic filament assembly factor complex > component RPA2 (4):
- LOC100782819 (replication protein A 32 kDa subunit B)
- LOC100802512 (replication protein A 32 kDa subunit A)
- LOC100789756 (replication protein A 32 kDa subunit A)
- glyma.17g062700

Cell division > meiotic recombination > DNA strand exchange > RPA presynaptic filament assembly factor complex > component RPA3 (3):
- LOC100306197 (uncharacterized LOC100306197)
- LOC100306641 (uncharacterized LOC100306641)
- LOC100781484 (replication protein A 14 kDa subunit B)
